Lysine biosynthesis - Paenibacillus ihbetae
KEGG pathway pib00300
Organism: Paenibacillus ihbetae (Prokaryotes > Bacteria > Bacilli > Paenibacillus)
Projected from a reference pathway through KEGG orthologs, so not all of it need apply to this organism.
Class: Metabolism > Amino acid metabolism

## Lysine biosynthesis, DAP aminotransferase pathway, aspartate => lysine (module M00527, complete in this genome)
1. L-Aspartate => 4-Phospho-L-aspartate. ATP + L-Aspartate <=> ADP + 4-Phospho-L-aspartate (R00480, EC 2.7.2.4). Catalysed by aspartate kinase: BBD41_04635, BBD41_24865.
2. 4-Phospho-L-aspartate => L-Aspartate 4-semialdehyde. L-Aspartate 4-semialdehyde + Orthophosphate + NADP+ <=> 4-Phospho-L-aspartate + NADPH + H+ (R02291, EC 1.2.1.11). Catalysed by aspartate-semialdehyde dehydrogenase: BBD41_02015.
3. L-Aspartate 4-semialdehyde => (2S,4S)-4-Hydroxy-2,3,4,5-tetrahydrodipicolinate. L-Aspartate 4-semialdehyde + Pyruvate <=> (2S,4S)-4-Hydroxy-2,3,4,5-tetrahydrodipicolinate + H2O (R10147, EC 4.3.3.7). Catalysed by 4-hydroxy-tetrahydrodipicolinate synthase: BBD41_21280, BBD41_24870.
4. (2S,4S)-4-Hydroxy-2,3,4,5-tetrahydrodipicolinate => 2,3,4,5-Tetrahydrodipicolinate. 2,3,4,5-Tetrahydrodipicolinate + NAD+ + H2O <=> (2S,4S)-4-Hydroxy-2,3,4,5-tetrahydrodipicolinate + NADH + H+ (R04198, EC 1.17.1.8). Catalysed by 4-hydroxy-tetrahydrodipicolinate reductase: BBD41_03940. Alternatively: 2,3,4,5-Tetrahydrodipicolinate + NADP+ + H2O <=> (2S,4S)-4-Hydroxy-2,3,4,5-tetrahydrodipicolinate + NADPH + H+ (R04199, EC 1.17.1.8). Catalysed by 4-hydroxy-tetrahydrodipicolinate reductase: BBD41_03940.
5. 2,3,4,5-Tetrahydrodipicolinate <=> LL-2,6-Diaminoheptanedioate. LL-2,6-Diaminoheptanedioate + 2-Oxoglutarate <=> 2,3,4,5-Tetrahydrodipicolinate + L-Glutamate + H2O (R07613, EC 2.6.1.83). Catalysed by LL-diaminopimelate aminotransferase: BBD41_05705, BBD41_27490.
6. LL-2,6-Diaminoheptanedioate <=> meso-2,6-Diaminoheptanedioate (R02735, EC 5.1.1.7). Catalysed by diaminopimelate epimerase: BBD41_05225.
7. meso-2,6-Diaminoheptanedioate => L-Lysine. meso-2,6-Diaminoheptanedioate <=> L-Lysine + CO2 (R00451, EC 4.1.1.20). Catalysed by diaminopimelate decarboxylase: BBD41_04355.

## Further reactions
2-Oxoadipate <=> L-2-Aminoadipate. L-2-Aminoadipate + 2-Oxoglutarate <=> 2-Oxoadipate + L-Glutamate (R01939, EC 2.6.1.39). Catalysed by 2-aminoadipate transaminase: BBD41_20540.
N-Succinyl-2-L-amino-6-oxoheptanedioate <=> N-Succinyl-LL-2,6-diaminoheptanedioate. N-Succinyl-LL-2,6-diaminoheptanedioate + 2-Oxoglutarate <=> N-Succinyl-2-L-amino-6-oxoheptanedioate + L-Glutamate (R04475, EC 2.6.1.17). Catalysed by acetylornithine/N-succinyldiaminopimelate aminotransferase: BBD41_16685.
L-2-Amino-6-oxoheptanedioate <=> meso-2,6-Diaminoheptanedioate. meso-2,6-Diaminoheptanedioate + NADP+ + H2O <=> L-2-Amino-6-oxoheptanedioate + Ammonia + NADPH + H+ (R02755, EC 1.4.1.16). Catalysed by diaminopimelate dehydrogenase: BBD41_20725.
meso-2,6-Diaminoheptanedioate => UDP-N-acetylmuramoyl-L-alanyl-gamma-D-glutamyl-meso-2,6-diaminopimelate. ATP + UDP-N-acetylmuramoyl-L-alanyl-D-glutamate + meso-2,6-Diaminoheptanedioate <=> ADP + Orthophosphate + UDP-N-acetylmuramoyl-L-alanyl-gamma-D-glutamyl-meso-2,6-diaminopimelate (R02788, EC 6.3.2.13). Catalysed by UDP-N-acetylmuramoyl-L-alanyl-D-glutamate--2,6-diaminopimelate ligase: BBD41_01250, BBD41_05840, BBD41_25850.
UDP-N-acetylmuramoyl-L-alanyl-gamma-D-glutamyl-meso-2,6-diaminopimelate => UDP-N-acetylmuramoyl-L-alanyl-D-glutamyl-6-carboxy-L-lysyl-D-alanyl-D-alanine. ATP + UDP-N-acetylmuramoyl-L-alanyl-gamma-D-glutamyl-meso-2,6-diaminopimelate + D-Alanyl-D-alanine <=> ADP + Orthophosphate + UDP-N-acetylmuramoyl-L-alanyl-D-glutamyl-6-carboxy-L-lysyl-D-alanyl-D-alanine (R04617, EC 6.3.2.10). Catalysed by UDP-N-acetylmuramoyl-tripeptide--D-alanyl-D-alanine ligase: BBD41_05835.
L-Homoserine <=> L-Aspartate 4-semialdehyde. L-Homoserine + NAD+ <=> L-Aspartate 4-semialdehyde + NADH + H+ (R01773, EC 1.1.1.3). Catalysed by homoserine dehydrogenase: BBD41_07150.
L-Homoserine <=> L-Aspartate 4-semialdehyde. L-Homoserine + NADP+ <=> L-Aspartate 4-semialdehyde + NADPH + H+ (R01775, EC 1.1.1.3). Catalysed by homoserine dehydrogenase: BBD41_07150.

## Compounds on the reference map, across all species
Acetyl-CoA; 2-Oxoglutarate; L-Lysine; L-Aspartate; L-Homoserine; 2-Oxoadipate; L-Aspartate 4-semialdehyde; N6-(L-1,3-Dicarboxypropyl)-L-lysine; LL-2,6-Diaminoheptanedioate; meso-2,6-Diaminoheptanedioate; L-2-Aminoadipate; (R)-2-Hydroxybutane-1,2,4-tricarboxylate; 4-Phospho-L-aspartate; L-2-Amino-6-oxoheptanedioate; 2,3,4,5-Tetrahydrodipicolinate; (Z)-But-1-ene-1,2,4-tricarboxylate; L-2-Aminoadipate 6-semialdehyde; N6-Acetyl-LL-2,6-diaminoheptanedioate; N-Succinyl-LL-2,6-diaminoheptanedioate; N-Succinyl-2-L-amino-6-oxoheptanedioate; UDP-N-acetylmuramoyl-L-alanyl-gamma-D-glutamyl-meso-2,6-diaminopimelate; UDP-N-acetylmuramoyl-L-alanyl-D-glutamyl-6-carboxy-L-lysyl-D-alanyl-D-alanine; alpha-Aminoadipoyl-S-acyl enzyme; N-Acetyl-L-2-amino-6-oxopimelate; L-2-Aminoadipate adenylate; Homoisocitrate; L-Pyrrolysine; LysW-gamma-L-alpha-aminoadipate; LysW-gamma-L-alpha-aminoadipyl 6-phosphate; LysW-gamma-L-alpha-aminoadipate 6-semialdehyde; LysW-gamma-L-lysine; (2S,4S)-4-Hydroxy-2,3,4,5-tetrahydrodipicolinate; (2R,3R)-3-Methylornithine; (2R,3R)-3-Methylornithinyl-N6-lysine; (2R,3R)-3-Methylglutamyl-5-semialdehyde-N6-lysine

## Modules complete in this genome
Lysine biosynthesis, DAP dehydrogenase pathway, aspartate => lysine (M00526)
Lysine biosynthesis, DAP aminotransferase pathway, aspartate => lysine (M00527)

## Related pathways
Glycolysis / Gluconeogenesis; Citrate cycle (TCA cycle); Alanine, aspartate and glutamate metabolism; Glycine, serine and threonine metabolism; Lysine degradation; Peptidoglycan biosynthesis; Pyruvate metabolism
